1973155.3 (emmamglass/bacterialvaginosis_interactions): One carbon pool by folate
Organism: Gardnerella sp. DNF01162
14 reactions and 9 genes.
The model file names no subsystems; reactions are grouped by the subsystem or pathway that their identifiers have in BiGG, VMH, KEGG or MetaCyc, so a group may be only a fragment of its pathway.
Identifiers like lpil:LIP_0154 are KEGG genes, often of other species, which seem to stand in for this genome's matching genes.

- 5-Formyltetrahydrofolate + ATP -> 5-10-Methenyltetrahydrofolate + ADP + Phosphate in the cytosol. 5-Formyltetrahydrofolate Cyclo-Ligase (EC 6.3.3.2), encoded by lpil:LIP_0154.
- N-Formyl-GAR + 2 H+ + Tetrahydrofolate <-> H2O + 5-10-Methenyltetrahydrofolate + GAR in the cytosol. N2-Formyl-N1-(5-phospho-D-ribosyl)glycinamide formyltransferase (EC 2.1.2.2), encoded by gva:HMPREF0424_1029.
- H+ + 10-Formyltetrahydrofolate <-> H2O + 5-10-Methenyltetrahydrofolate in the cytosol. Methenyltetrahydrofolate Cyclohydrolase (EC 3.5.4.9), encoded by gva:HMPREF0424_0600.
- NADPH + 5-10-Methenyltetrahydrofolate <-> NADP + 5-10-Methylenetetrahydrofolate in the cytosol. Methylenetetrahydrofolate Dehydrogenase (Nadp+) (EC 1.5.1.5), encoded by gva:HMPREF0424_0600.
- NADH + H+ + 5-10-Methylenetetrahydrofolate <-> NAD + 5-Methyltetrahydrofolate in the cytosol. 5-Methyltetrahydrofolate:Nad+ Oxidoreductase (EC 1.5.1.20), encoded by gva:HMPREF0424_0933.
- NADPH + H+ + 5-10-Methylenetetrahydrofolate <-> NADP + 5-Methyltetrahydrofolate in the cytosol. 5,10-methylenetetrahydrofolate reductase (FADH)-(NADP) (EC 1.5.1.20), encoded by gva:HMPREF0424_0933.
- L-Methionyl-tRNA + 10-Formyltetrahydrofolate <-> N-Formylmethionyl-tRNA + H+ + Tetrahydrofolate in the cytosol. 10-Formyltetrahydrofolate:L-methionyl-tRNA N-formyltransferase (EC 2.1.2.9), encoded by tmr:Tmar_0918 or gva:HMPREF0424_0899 or thep:DYI95_004580.
- ATP + Formate + Tetrahydrofolate <-> ADP + Phosphate + 10-Formyltetrahydrofolate in the cytosol. Formate--Tetrahydrofolate Ligase (EC 6.3.4.3), encoded by gva:HMPREF0424_1261.
- Folate + 2 NADPH + 2 H+ <-> 2 NADP + Tetrahydrofolate in the cytosol. 5,6,7,8-Tetrahydrofolate:Nadp+ Oxidoreductase (EC 1.5.1.3), encoded by gva:HMPREF0424_0405.
- NADP + Tetrahydrofolate <-> NADPH + H+ + Dihydrofolate in the cytosol. 5,6,7,8-tetrahydrofolate:NADP+ oxidoreductase (EC 1.5.1.3), encoded by gva:HMPREF0424_0405.
- NAD + Dihydrofolate <-> NADH + H+ + Folate in the cytosol. Dihydrofolate:NAD+ oxidoreductase (EC 1.5.1.3), encoded by gva:HMPREF0424_0405.
- 2 NAD + Tetrahydrofolate <-> 2 NADH + 2 H+ + Folate in the cytosol. 5,6,7,8-Tetrahydrofolate:NAD+ oxidoreductase (EC 1.5.1.3), encoded by gva:HMPREF0424_0405.
- NADP + Dihydrofolate <-> NADPH + H+ + Folate in the cytosol. Dihydrofolate:NADP+ oxidoreductase (EC 1.5.1.3), encoded by gva:HMPREF0424_0405.
- NADH + H+ + Dihydrofolate <-> NAD + Tetrahydrofolate in the cytosol. 5,6,7,8-Tetrahydrofolate:NAD+ oxidoreductase (EC 1.5.1.3), encoded by gva:HMPREF0424_0405.

Genes: lpil:LIP_0154, gva:HMPREF0424_0933, gva:HMPREF0424_1029, tmr:Tmar_0918, gva:HMPREF0424_0899, thep:DYI95_004580, gva:HMPREF0424_1261, gva:HMPREF0424_0600, gva:HMPREF0424_0405